# One carbon pool by folate - Saccharolobus caldissimus
KEGG pathway scas00670
Organism: Saccharolobus caldissimus (Prokaryotes > Archaea > Thermoproteota > Saccharolobus)
Genes are placed on KEGG's reference pathway by orthology. The organism may not use every step.
Only part of this genome's gene assignments is listed here.
Class: Metabolism > Metabolism of cofactors and vitamins

Methionine degradation (module M00035, partly present)
Step 1: L-Methionine => S-Adenosyl-L-methionine. Orthophosphate + Diphosphate + S-Adenosyl-L-methionine <=> ATP + L-Methionine + H2O (R00177, EC 2.5.1.6). Catalysed by S-adenosylmethionine synthetase: SACC_01150.
Step 2: S-Adenosyl-L-methionine => S-Adenosyl-L-homocysteine. S-Adenosyl-L-methionine + DNA cytosine <=> S-Adenosyl-L-homocysteine + 5-Methylcytosine in DNA (R04858, EC 2.1.1.37). Catalysed by DNA (cytosine-5)-methyltransferase 1: SACC_00160, SACC_02000.
Step 3: S-Adenosyl-L-homocysteine => L-Homocysteine. S-Adenosyl-L-homocysteine + H2O <=> Adenosine + L-Homocysteine (R00192, EC 3.13.2.1). Catalysed by adenosylhomocysteinase: SACC_07060.
Step 4: L-Serine + L-Homocysteine => L-Cystathionine. Reaction R01290.

Further reactions
  Tetrahydrofolate <=> 5,10-Methylenetetrahydrofolate. 5,10-Methylenetetrahydrofolate + Glycine + H2O <=> Tetrahydrofolate + L-Serine (R00945, EC 2.1.2.1). Catalysed by glycine hydroxymethyltransferase: SACC_04370.
  L-Cystathionine => L-Cysteine. L-Cystathionine + H2O <=> L-Cysteine + Ammonia + 2-Oxobutanoate (R01001, EC 4.4.1.1). Catalysed by cystathionine gamma-lyase: SACC_13830.
  Betaine aldehyde => Betaine. Betaine aldehyde + NAD+ + H2O <=> Betaine + NADH + 2 H+ (R02565, EC 1.2.1.8). Catalysed by betaine-aldehyde dehydrogenase: gbsA (SACC_11910).
  Betaine aldehyde => Betaine. Betaine aldehyde + NADP+ + H2O <=> Betaine + NADPH + 2 H+ (R02566, EC 1.2.1.8). Catalysed by betaine-aldehyde dehydrogenase: gbsA.
  Tetrahydrofolate <=> 5,10-Methylenetetrahydrofolate. [Protein]-S8-aminomethyldihydrolipoyllysine + Tetrahydrofolate <=> Dihydrolipoylprotein + 5,10-Methylenetetrahydrofolate + Ammonia (R04125, EC 2.1.2.10). Catalysed by glycine cleavage system T protein (aminomethyltransferase): SACC_08090.
  5,10-Methylenetetrahydrofolate <=> Tetrahydrofolate. 5,10-Methylenetetrahydrofolate + dUMP + NADPH + H+ <=> Tetrahydrofolate + dTMP + NADP+ (R06613, EC 2.1.1.148). Catalysed by thymidylate synthase (FAD): SACC_02330.
  5,10-Methenyltetrahydrofolate => Folinic acid. Folinic acid <=> 5,10-Methenyltetrahydrofolate + H2O (R02300, EC 2.1.2.10). Catalysed by glycine cleavage system T protein (aminomethyltransferase): SACC_08090.
  Folinic acid => 5,10-Methenyltetrahydrofolate. ATP + Folinic acid + H+ <=> ADP + Orthophosphate + 5,10-Methenyltetrahydrofolate (R02301, EC 6.3.3.2). Catalysed by 5-formyltetrahydrofolate cyclo-ligase: SACC_12360.

Other genes on the map
  SACC_08080: glycine dehydrogenase [K00282; EC 1.4.4.2]
  SACC_08070: glycine dehydrogenase subunit 2 [K00283; EC 1.4.4.2]
  SACC_10130: pyridine nucleotide-disulfide oxidoreductase [K00382; EC 1.8.1.4]
  SACC_21280: pyridine nucleotide-disulfide oxidoreductase [K00382; EC 1.8.1.4]
  SACC_22250: pyridine nucleotide-disulfide oxidoreductase [K00382; EC 1.8.1.4]
  SACC_24690: dihydrolipoyl dehydrogenase [K00382; EC 1.8.1.4]
  SACC_08100: glycine cleavage system protein H [K02437]
  SACC_09640: glycine cleavage system protein H [K02437]
  SACC_09960: glycine cleavage system protein H [K02437]

Modules complete in this genome
  Glycine cleavage system (M00621)
